# Acarbose and validamycin biosynthesis - Virgibacillus salidurans
KEGG pathway vik00525
Organism: Virgibacillus salidurans (Prokaryotes > Bacteria > Bacilli > Virgibacillus)
Projected from a reference pathway through KEGG orthologs, so not all of it need apply to this organism.
Class: Metabolism > Biosynthesis of other secondary metabolites

[Reactions]
* D-Glucose 1-phosphate => dTDP-glucose. dTTP + D-Glucose 1-phosphate <=> Diphosphate + dTDP-glucose (R02328, EC 2.7.7.24). Catalysed by glucose-1-phosphate thymidylyltransferase: rfbA (KFZ58_13755).
* dTDP-glucose => dTDP-4-oxo-6-deoxy-D-glucose. dTDP-glucose <=> dTDP-4-oxo-6-deoxy-D-glucose + H2O (R06513, EC 4.2.1.46). Catalysed by dTDP-glucose 4,6-dehydratase: rfbB (KFZ58_13760).
